Hydrogen sulfide biosynthesis in Martelella alba

Class: Sulfur metabolism. Proteins placed by automatic annotation (unreviewed entries).

Sub-pathway: sulfite from sulfate
Step 1 of 3: sulfate adenylyltransferase (EC 2.7.7.4). Genes: cysD (FJU08_21085, A0A506U1H9)
  sulfate + ATP + H(+) = adenosine 5'-phosphosulfate + diphosphate [RHEA:18133]
Step 1 of 3: sulfate adenylyltransferase (EC 2.7.7.4); adenylyl-sulfate kinase (EC 2.7.1.25). Genes: cysN (FJU08_21090, A0A506U0V1)
  sulfate + ATP + H(+) = adenosine 5'-phosphosulfate + diphosphate [RHEA:18133]
  adenosine 5'-phosphosulfate + ATP = 3'-phosphoadenylyl sulfate + ADP + H(+) [RHEA:24152]
